# RNA processing > pre-mRNA splicing > U2-type-intron-specific major spliceosome > U4/U6 small nuclear ribonucleoprotein particle (snRNP) > protein factor (PRPF3)

Organism: Brachypodium distachyon
Source: MapMan bin assignment (PLAZA 5.0)

Genes assigned to this bin (1):
- LOC100834120 (protein RDM16)

Identifier: 16.2.1.3.1
Parent bin: RNA processing > pre-mRNA splicing > U2-type-intron-specific major spliceosome > U4/U6 small nuclear ribonucleoprotein particle (snRNP)
